Glycolysis in Yoonia vestfoldensis SKA53

Class: Carbohydrate degradation. Proteins placed by automatic annotation (unreviewed entries).

Sub-pathway: D-glyceraldehyde 3-phosphate and glycerone phosphate from D-glucose
Step 2 of 4: glucose-6-phosphate isomerase (EC 5.3.1.9). Genes: pgi (SKA53_03196, A3V4G2)
  alpha-D-glucose 6-phosphate = beta-D-fructose 6-phosphate [RHEA:11816]

Sub-pathway: D-glyceraldehyde 3-phosphate from glycerone phosphate
Step 1 of 1: triose-phosphate isomerase (EC 5.3.1.1). Genes: tpiA (SKA53_02701, A3V463)
  D-glyceraldehyde 3-phosphate = dihydroxyacetone phosphate [RHEA:18585]

Sub-pathway: pyruvate from D-glyceraldehyde 3-phosphate
Step 2 of 5: phosphoglycerate kinase (EC 2.7.2.3). Genes: pgk (SKA53_05610, A3V957)
  (2R)-3-phosphoglycerate + ATP = (2R)-3-phospho-glyceroyl phosphate + ADP [RHEA:14801]
Step 3 of 5: phosphoglycerate mutase (2,3-diphosphoglycerate-dependent) (EC 5.4.2.11); phosphoglycerate mutase (2,3-diphosphoglycerate-independent) (EC 5.4.2.12). Genes: gpmI (SKA53_14036, A3V4V5)
  (2R)-2-phosphoglycerate = (2R)-3-phosphoglycerate [RHEA:15901]
Step 4 of 5: phosphopyruvate hydratase (EC 4.2.1.11). Genes: eno (SKA53_03091, A3V4E1)
  (2R)-2-phosphoglycerate = phosphoenolpyruvate + H2O [RHEA:10164]
Step 5 of 5: pyruvate kinase (EC 2.7.1.40). Genes: SKA53_10229 (A3V1Y5)
  pyruvate + ATP = phosphoenolpyruvate + ADP + H(+) [RHEA:18157]
